Organism: Mus musculus
Source: Rat Genome Database disease ontology annotations
Evidence codes: ISO sequence orthology

Genes annotated directly (1):
- Ldha (lactate dehydrogenase A): ISO from CTD; ISO from OMIM; ISO from ClinVar PMID:25741868

Disease: glycogen storage disease XI
A glycogen storage disease that has material basis in homozygous mutation in the LDHA gene, which encodes lactate dehydrogenase, on chromosome 11p15.
Identifier: DOID:0061286
Synonyms: glycogenosis type XI; GLYCOGEN STORAGE DISEASE DUE TO LACTATE DEHYDROGENASE M-SUBUNIT DEFICIENCY; GSD11; GSD XI; lactate dehydrogenase A deficiency; lactate dehydrogenase deficiency type A
Parent terms: is a autosomal recessive disease; is a glycogen storage disease
